FMN biosynthesis in Psychrosphaera saromensis

Class: Cofactor biosynthesis. Proteins placed by automatic annotation (unreviewed entries).

Sub-pathway: FMN from riboflavin (ATP route)
Step 1 of 1: riboflavin kinase (EC 2.7.1.26); FAD synthase (EC 2.7.7.2). Genes: BTO11_15990 (A0A2S7UZ46)
  riboflavin + ATP = FMN + ADP + H(+) [RHEA:14357]
  FMN + ATP + H(+) = FAD + diphosphate [RHEA:17237]
